Organism: Quercus lobata
Source: MapMan bin assignment (PLAZA 5.0)

Genes assigned to this bin (1):
- QL04p094021

MapMan bin: Amino acid metabolism > degradation > gamma-aminobutyrate (GABA) > succinate formation > NAD-dependent succinic semialdehyde dehydrogenase
Identifier: 4.2.2.2.1
Parent bin: Amino acid metabolism > degradation > gamma-aminobutyrate (GABA) > succinate formation
